Inositol phosphate metabolism in Komagataella pastoris (part 1 of 2)
Subsystem of Komagataella_pastoris (Yeast-Species-GEMs, models), a genome-scale metabolic model of Komagataella pastoris. It holds 176 reactions and 18 genes.

1. myo-inositol-1-phosphate synthase (r_0758), EC 5.5.1.4
   D-glucose 6-phosphate => 1D-myo-inositol 1-phosphate  (cytoplasm)
   Genes: PAS_chr2-2_0111

2. myo-inositol 1-phosphatase (r_0757), EC 3.1.3.25
   1D-myo-inositol 1-phosphate + H2O => myo-inositol + phosphate  (cytoplasm)
   Genes: PAS_chr4_0730

3. triose-phosphate isomerase (r_1054), EC 5.3.1.1
   dihydroxyacetone phosphate <=> glyceraldehyde 3-phosphate  (cytoplasm)
   Genes: PAS_chr3_0951

4. phosphatidylinositol 4-kinase (1-16:0, 2-16:1), vacuolar membrane (r_2828), EC 2.7.1.67
   1-phosphatidyl-1D-myo-inositol (1-16:0, 2-16:1) + ATP => H+ + ADP + 1-phosphatidyl-1D-myo-inositol 4-phosphate (1-16:0, 2-16:1)  (vacuolar membrane)
   Genes: PAS_chr1-4_0143

5. phosphatidylinositol 4-kinase (1-16:1, 2-16:1), vacuolar membrane (r_2829), EC 2.7.1.67
   ATP + 1-phosphatidyl-1D-myo-inositol (1-16:1, 2-16:1) => H+ + ADP + 1-phosphatidyl-1D-myo-inositol 4-phosphate (1-16:1, 2-16:1)  (vacuolar membrane)
   Genes: PAS_chr1-4_0143

6. phosphatidylinositol 4-kinase (1-18:0, 2-16:1), vacuolar membrane (r_2830), EC 2.7.1.67
   ATP + 1-phosphatidyl-1D-myo-inositol (1-18:0, 2-16:1) => H+ + ADP + 1-phosphatidyl-1D-myo-inositol 4-phosphate (1-18:0, 2-16:1)  (vacuolar membrane)
   Genes: PAS_chr1-4_0143

7. phosphatidylinositol 4-kinase (1-18:1, 2-16:1), vacuolar membrane (r_2831), EC 2.7.1.67
   ATP + 1-phosphatidyl-1D-myo-inositol (1-18:1, 2-16:1) => H+ + ADP + 1-phosphatidyl-1D-myo-inositol 4-phosphate (1-18:1, 2-16:1)  (vacuolar membrane)
   Genes: PAS_chr1-4_0143

8. phosphatidylinositol 4-kinase (1-16:0, 2-18:1), vacuolar membrane (r_2832), EC 2.7.1.67
   ATP + 1-phosphatidyl-1D-myo-inositol (1-16:0, 2-18:1) => H+ + ADP + 1-phosphatidyl-1D-myo-inositol 4-phosphate (1-16:0, 2-18:1)  (vacuolar membrane)
   Genes: PAS_chr1-4_0143

9. phosphatidylinositol 4-kinase (1-16:1, 2-18:1), vacuolar membrane (r_2833), EC 2.7.1.67
   ATP + 1-phosphatidyl-1D-myo-inositol (1-16:1, 2-18:1) => H+ + ADP + 1-phosphatidyl-1D-myo-inositol 4-phosphate (1-16:1, 2-18:1)  (vacuolar membrane)
   Genes: PAS_chr1-4_0143

10. phosphatidylinositol 4-kinase (1-18:0, 2-18:1), vacuolar membrane (r_2834), EC 2.7.1.67
   ATP + 1-phosphatidyl-1D-myo-inositol (1-18:0, 2-18:1) => H+ + ADP + 1-phosphatidyl-1D-myo-inositol 4-phosphate (1-18:0, 2-18:1)  (vacuolar membrane)
   Genes: PAS_chr1-4_0143

11. phosphatidylinositol 4-kinase (1-18:1, 2-18:1), vacuolar membrane (r_2835), EC 2.7.1.67
   ATP + 1-phosphatidyl-1D-myo-inositol (1-18:1, 2-18:1) => H+ + ADP + 1-phosphatidyl-1D-myo-inositol 4-phosphate (1-18:1, 2-18:1)  (vacuolar membrane)
   Genes: PAS_chr1-4_0143

12. phosphatidylinositol 3-kinase (1-16:0, 2-16:1), vacuolar membrane (r_2852), EC 2.7.1.137, 2.7.11.1
   1-phosphatidyl-1D-myo-inositol (1-16:0, 2-16:1) + ATP => H+ + ADP + 1-phosphatidyl-1D-myo-inositol 3-phosphate (1-16:0, 2-16:1)  (vacuolar membrane)
   Genes: PAS_chr3_0042 and PAS_chr4_0478

13. PI 3-P 5-kinase (1-16:0, 2-16:1), vacuolar membrane (r_2876), EC 2.7.1.150
   ATP + 1-phosphatidyl-1D-myo-inositol 3-phosphate (1-16:0, 2-16:1) => H+ + ADP + 1-phosphatidyl-1D-myo-inositol 3,5-bisphosphate (1-16:0, 2-16:1)  (vacuolar membrane)
   Genes: PAS_chr3_0919

14. phosphatidylinositol 3-kinase (1-16:1, 2-16:1), vacuolar membrane (r_2853), EC 2.7.1.137, 2.7.11.1
   ATP + 1-phosphatidyl-1D-myo-inositol (1-16:1, 2-16:1) => H+ + ADP + 1-phosphatidyl-1D-myo-inositol 3-phosphate (1-16:1, 2-16:1)  (vacuolar membrane)
   Genes: PAS_chr3_0042 and PAS_chr4_0478

15. PI 3-P 5-kinase (1-16:1, 2-16:1), vacuolar membrane (r_2877), EC 2.7.1.150
   ATP + 1-phosphatidyl-1D-myo-inositol 3-phosphate (1-16:1, 2-16:1) => H+ + ADP + 1-phosphatidyl-1D-myo-inositol 3,5-bisphosphate (1-16:1, 2-16:1)  (vacuolar membrane)
   Genes: PAS_chr3_0919

16. phosphatidylinositol 3-kinase (1-18:0, 2-16:1), vacuolar membrane (r_2854), EC 2.7.1.137, 2.7.11.1
   ATP + 1-phosphatidyl-1D-myo-inositol (1-18:0, 2-16:1) => H+ + ADP + 1-phosphatidyl-1D-myo-inositol 3-phosphate (1-18:0, 2-16:1)  (vacuolar membrane)
   Genes: PAS_chr3_0042 and PAS_chr4_0478

17. PI 3-P 5-kinase (1-18:0, 2-16:1), vacuolar membrane (r_2878), EC 2.7.1.150
   ATP + 1-phosphatidyl-1D-myo-inositol 3-phosphate (1-18:0, 2-16:1) => H+ + ADP + 1-phosphatidyl-1D-myo-inositol 3,5-bisphosphate (1-18:0, 2-16:1)  (vacuolar membrane)
   Genes: PAS_chr3_0919

18. phosphatidylinositol 3-kinase (1-18:1, 2-16:1), vacuolar membrane (r_2855), EC 2.7.1.137, 2.7.11.1
   ATP + 1-phosphatidyl-1D-myo-inositol (1-18:1, 2-16:1) => H+ + ADP + 1-phosphatidyl-1D-myo-inositol 3-phosphate (1-18:1, 2-16:1)  (vacuolar membrane)
   Genes: PAS_chr3_0042 and PAS_chr4_0478

19. PI 3-P 5-kinase (1-18:1, 2-16:1), vacuolar membrane (r_2879), EC 2.7.1.150
   ATP + 1-phosphatidyl-1D-myo-inositol 3-phosphate (1-18:1, 2-16:1) => H+ + ADP + 1-phosphatidyl-1D-myo-inositol 3,5-bisphosphate (1-18:1, 2-16:1)  (vacuolar membrane)
   Genes: PAS_chr3_0919

20. phosphatidylinositol 3-kinase (1-16:0, 2-18:1), vacuolar membrane (r_2856), EC 2.7.1.137, 2.7.11.1
   ATP + 1-phosphatidyl-1D-myo-inositol (1-16:0, 2-18:1) => H+ + ADP + 1-phosphatidyl-1D-myo-inositol 3-phosphate (1-16:0, 2-18:1)  (vacuolar membrane)
   Genes: PAS_chr3_0042 and PAS_chr4_0478

21. PI 3-P 5-kinase (1-16:0, 2-18:1), vacuolar membrane (r_2880), EC 2.7.1.150
   ATP + 1-phosphatidyl-1D-myo-inositol 3-phosphate (1-16:0, 2-18:1) => H+ + ADP + 1-phosphatidyl-1D-myo-inositol 3,5-bisphosphate (1-16:0, 2-18:1)  (vacuolar membrane)
   Genes: PAS_chr3_0919

22. phosphatidylinositol 3-kinase (1-16:1, 2-18:1), vacuolar membrane (r_2857), EC 2.7.1.137, 2.7.11.1
   ATP + 1-phosphatidyl-1D-myo-inositol (1-16:1, 2-18:1) => H+ + ADP + 1-phosphatidyl-1D-myo-inositol 3-phosphate (1-16:1, 2-18:1)  (vacuolar membrane)
   Genes: PAS_chr3_0042 and PAS_chr4_0478

23. PI 3-P 5-kinase (1-16:1, 2-18:1), vacuolar membrane (r_2881), EC 2.7.1.150
   ATP + 1-phosphatidyl-1D-myo-inositol 3-phosphate (1-16:1, 2-18:1) => H+ + ADP + 1-phosphatidyl-1D-myo-inositol 3,5-bisphosphate (1-16:1, 2-18:1)  (vacuolar membrane)
   Genes: PAS_chr3_0919

24. phosphatidylinositol 3-kinase (1-18:0, 2-18:1), vacuolar membrane (r_2858), EC 2.7.1.137, 2.7.11.1
   ATP + 1-phosphatidyl-1D-myo-inositol (1-18:0, 2-18:1) => H+ + ADP + 1-phosphatidyl-1D-myo-inositol 3-phosphate (1-18:0, 2-18:1)  (vacuolar membrane)
   Genes: PAS_chr3_0042 and PAS_chr4_0478

25. PI 3-P 5-kinase (1-18:0, 2-18:1), vacuolar membrane (r_2882), EC 2.7.1.150
   ATP + 1-phosphatidyl-1D-myo-inositol 3-phosphate (1-18:0, 2-18:1) => H+ + ADP + 1-phosphatidyl-1D-myo-inositol 3,5-bisphosphate (1-18:0, 2-18:1)  (vacuolar membrane)
   Genes: PAS_chr3_0919

26. phosphatidylinositol 3-kinase (1-18:1, 2-18:1), vacuolar membrane (r_2859), EC 2.7.1.137, 2.7.11.1
   ATP + 1-phosphatidyl-1D-myo-inositol (1-18:1, 2-18:1) => H+ + ADP + 1-phosphatidyl-1D-myo-inositol 3-phosphate (1-18:1, 2-18:1)  (vacuolar membrane)
   Genes: PAS_chr3_0042 and PAS_chr4_0478

27. PI 3-P 5-kinase (1-18:1, 2-18:1), vacuolar membrane (r_2883), EC 2.7.1.150
   ATP + 1-phosphatidyl-1D-myo-inositol 3-phosphate (1-18:1, 2-18:1) => H+ + ADP + 1-phosphatidyl-1D-myo-inositol 3,5-bisphosphate (1-18:1, 2-18:1)  (vacuolar membrane)
   Genes: PAS_chr3_0919

28. PI 4-P 5-kinase (1-16:0, 2-16:1), nucleus (r_2860), EC 2.7.1.68
   ATP + 1-phosphatidyl-1D-myo-inositol 4-phosphate (1-16:0, 2-16:1) => ADP + H+ + 1-phosphatidyl-1D-myo-inositol 4,5-bisphosphate (1-16:0, 2-16:1)  (nucleus)
   Genes: PAS_chr1-1_0457

29. PI 4,5-P2 phospholipase C (1-16:0, 2-16:1), nucleus (r_3090), EC 3.1.4.11
   H2O + 1-phosphatidyl-1D-myo-inositol 4,5-bisphosphate (1-16:0, 2-16:1) => 1D-myo-inositol 1,4,5-trisphosphate + H+ + diglyceride (1-16:0, 2-16:1)  (nucleus)
   Genes: PAS_chr4_0700

30. inositol-1,4,5-triphosphate 6-kinase, nucleus (r_0574), EC 2.7.1.151
   1D-myo-inositol 1,4,5-trisphosphate + ATP + H+ => 1D-myo-inositol 1,4,5,6-tetrakisphosphate + ADP  (nucleus)
   Genes: PAS_chr1-4_0293

31. inositol-1,4,5,6- tetrakisphosphate 3-kinase, nucleus (r_0573), EC 2.7.1.151
   1D-myo-inositol 1,4,5,6-tetrakisphosphate + ATP + H+ => ADP + myo-inositol 1,3,4,5,6-pentakisphosphate  (nucleus)
   Genes: PAS_chr1-4_0293

32. inositol-1,3,4,5,6-pentakisphosphate 2-kinase (r_0571), EC 2.7.1.158
   ATP + H+ + myo-inositol 1,3,4,5,6-pentakisphosphate => ADP + myo-inositol hexakisphosphate  (nucleus)
   Genes: PAS_chr3_0630

33. inositol-1,4,5-trisphosphate 3-kinase, nucleus (r_0575), EC 2.7.1.151
   1D-myo-inositol 1,4,5-trisphosphate + ATP + H+ => 1D-myo-inositol 1,3,4,5-tetrakisphosphate + ADP  (nucleus)
   Genes: PAS_chr1-4_0293

34. inositol-1,3,4,5-triphosphate 6-kinase, nucleus (r_0572), EC 2.7.1.151
   1D-myo-inositol 1,3,4,5-tetrakisphosphate + ATP + H+ => ADP + myo-inositol 1,3,4,5,6-pentakisphosphate  (nucleus)
   Genes: PAS_chr1-4_0293

35. PI 4-P 5-kinase (1-16:1, 2-16:1), nucleus (r_2861), EC 2.7.1.68
   ATP + 1-phosphatidyl-1D-myo-inositol 4-phosphate (1-16:1, 2-16:1) => ADP + H+ + 1-phosphatidyl-1D-myo-inositol 4,5-bisphosphate (1-16:1, 2-16:1)  (nucleus)
   Genes: PAS_chr1-1_0457

36. PI 4,5-P2 phospholipase C (1-16:1, 2-16:1), nucleus (r_3091), EC 3.1.4.11
   H2O + 1-phosphatidyl-1D-myo-inositol 4,5-bisphosphate (1-16:1, 2-16:1) => 1D-myo-inositol 1,4,5-trisphosphate + H+ + diglyceride (1-16:1, 2-16:1)  (nucleus)
   Genes: PAS_chr4_0700

37. PI 4-P 5-kinase (1-18:0, 2-16:1), nucleus (r_2862), EC 2.7.1.68
   ATP + 1-phosphatidyl-1D-myo-inositol 4-phosphate (1-18:0, 2-16:1) => ADP + H+ + 1-phosphatidyl-1D-myo-inositol 4,5-bisphosphate (1-18:0, 2-16:1)  (nucleus)
   Genes: PAS_chr1-1_0457

38. PI 4,5-P2 phospholipase C (1-18:0, 2-16:1), nucleus (r_3092), EC 3.1.4.11
   H2O + 1-phosphatidyl-1D-myo-inositol 4,5-bisphosphate (1-18:0, 2-16:1) => 1D-myo-inositol 1,4,5-trisphosphate + H+ + diglyceride (1-18:0, 2-16:1)  (nucleus)
   Genes: PAS_chr4_0700

39. PI 4-P 5-kinase (1-18:1, 2-16:1), nucleus (r_2863), EC 2.7.1.68
   ATP + 1-phosphatidyl-1D-myo-inositol 4-phosphate (1-18:1, 2-16:1) => ADP + H+ + 1-phosphatidyl-1D-myo-inositol 4,5-bisphosphate (1-18:1, 2-16:1)  (nucleus)
   Genes: PAS_chr1-1_0457

40. PI 4,5-P2 phospholipase C (1-18:1, 2-16:1), nucleus (r_3093), EC 3.1.4.11
   H2O + 1-phosphatidyl-1D-myo-inositol 4,5-bisphosphate (1-18:1, 2-16:1) => 1D-myo-inositol 1,4,5-trisphosphate + H+ + diglyceride (1-18:1, 2-16:1)  (nucleus)
   Genes: PAS_chr4_0700

41. PI 4-P 5-kinase (1-16:0, 2-18:1), nucleus (r_2864), EC 2.7.1.68
   ATP + 1-phosphatidyl-1D-myo-inositol 4-phosphate (1-16:0, 2-18:1) => ADP + H+ + 1-phosphatidyl-1D-myo-inositol 4,5-bisphosphate (1-16:0, 2-18:1)  (nucleus)
   Genes: PAS_chr1-1_0457

42. PI 4,5-P2 phospholipase C (1-16:0, 2-18:1), nucleus (r_3094), EC 3.1.4.11
   H2O + 1-phosphatidyl-1D-myo-inositol 4,5-bisphosphate (1-16:0, 2-18:1) => 1D-myo-inositol 1,4,5-trisphosphate + H+ + diglyceride (1-16:0, 2-18:1)  (nucleus)
   Genes: PAS_chr4_0700

43. PI 4-P 5-kinase (1-16:1, 2-18:1), nucleus (r_2865), EC 2.7.1.68
   ATP + 1-phosphatidyl-1D-myo-inositol 4-phosphate (1-16:1, 2-18:1) => ADP + H+ + 1-phosphatidyl-1D-myo-inositol 4,5-bisphosphate (1-16:1, 2-18:1)  (nucleus)
   Genes: PAS_chr1-1_0457

44. PI 4,5-P2 phospholipase C (1-16:1, 2-18:1), nucleus (r_3095), EC 3.1.4.11
   H2O + 1-phosphatidyl-1D-myo-inositol 4,5-bisphosphate (1-16:1, 2-18:1) => 1D-myo-inositol 1,4,5-trisphosphate + H+ + diglyceride (1-16:1, 2-18:1)  (nucleus)
   Genes: PAS_chr4_0700

45. PI 4-P 5-kinase (1-18:0, 2-18:1), nucleus (r_2866), EC 2.7.1.68
   ATP + 1-phosphatidyl-1D-myo-inositol 4-phosphate (1-18:0, 2-18:1) => ADP + H+ + 1-phosphatidyl-1D-myo-inositol 4,5-bisphosphate (1-18:0, 2-18:1)  (nucleus)
   Genes: PAS_chr1-1_0457

46. PI 4,5-P2 phospholipase C (1-18:0, 2-18:1), nucleus (r_3096), EC 3.1.4.11
   H2O + 1-phosphatidyl-1D-myo-inositol 4,5-bisphosphate (1-18:0, 2-18:1) => 1D-myo-inositol 1,4,5-trisphosphate + H+ + diglyceride (1-18:0, 2-18:1)  (nucleus)
   Genes: PAS_chr4_0700

47. PI 4-P 5-kinase (1-18:1, 2-18:1), nucleus (r_2867), EC 2.7.1.68
   ATP + 1-phosphatidyl-1D-myo-inositol 4-phosphate (1-18:1, 2-18:1) => ADP + H+ + 1-phosphatidyl-1D-myo-inositol 4,5-bisphosphate (1-18:1, 2-18:1)  (nucleus)
   Genes: PAS_chr1-1_0457

48. PI 4,5-P2 phospholipase C (1-18:1, 2-18:1), nucleus (r_3097), EC 3.1.4.11
   H2O + 1-phosphatidyl-1D-myo-inositol 4,5-bisphosphate (1-18:1, 2-18:1) => 1D-myo-inositol 1,4,5-trisphosphate + H+ + diglyceride (1-18:1, 2-18:1)  (nucleus)
   Genes: PAS_chr4_0700

49. PI 4,5-P2 phospholipase C (1-16:0, 2-16:1), cytoplasm (r_3082), EC 3.1.4.11
   H2O + 1-phosphatidyl-1D-myo-inositol 4,5-bisphosphate (1-16:0, 2-16:1) => H+ + diglyceride (1-16:0, 2-16:1) + 1D-myo-inositol 1,4,5-trisphosphate  (cytoplasm)
   Genes: PAS_chr4_0700

50. PI 4,5-P2 phospholipase C (1-16:1, 2-16:1), cytoplasm (r_3083), EC 3.1.4.11
   H2O + 1-phosphatidyl-1D-myo-inositol 4,5-bisphosphate (1-16:1, 2-16:1) => H+ + 1D-myo-inositol 1,4,5-trisphosphate + diglyceride (1-16:1, 2-16:1)  (cytoplasm)
   Genes: PAS_chr4_0700

51. PI 4,5-P2 phospholipase C (1-18:0, 2-16:1), cytoplasm (r_3084), EC 3.1.4.11
   H2O + 1-phosphatidyl-1D-myo-inositol 4,5-bisphosphate (1-18:0, 2-16:1) => H+ + 1D-myo-inositol 1,4,5-trisphosphate + diglyceride (1-18:0, 2-16:1)  (cytoplasm)
   Genes: PAS_chr4_0700

52. PI 4,5-P2 phospholipase C (1-18:1, 2-16:1), cytoplasm (r_3085), EC 3.1.4.11
   H2O + 1-phosphatidyl-1D-myo-inositol 4,5-bisphosphate (1-18:1, 2-16:1) => H+ + 1D-myo-inositol 1,4,5-trisphosphate + diglyceride (1-18:1, 2-16:1)  (cytoplasm)
   Genes: PAS_chr4_0700

53. PI 4,5-P2 phospholipase C (1-16:0, 2-18:1), cytoplasm (r_3086), EC 3.1.4.11
   H2O + 1-phosphatidyl-1D-myo-inositol 4,5-bisphosphate (1-16:0, 2-18:1) => H+ + 1D-myo-inositol 1,4,5-trisphosphate + diglyceride (1-16:0, 2-18:1)  (cytoplasm)
   Genes: PAS_chr4_0700

54. PI 4,5-P2 phospholipase C (1-16:1, 2-18:1), cytoplasm (r_3087), EC 3.1.4.11
   H2O + 1-phosphatidyl-1D-myo-inositol 4,5-bisphosphate (1-16:1, 2-18:1) => H+ + 1D-myo-inositol 1,4,5-trisphosphate + diglyceride (1-16:1, 2-18:1)  (cytoplasm)
   Genes: PAS_chr4_0700

55. PI 4,5-P2 phospholipase C (1-18:0, 2-18:1), cytoplasm (r_3088), EC 3.1.4.11
   H2O + 1-phosphatidyl-1D-myo-inositol 4,5-bisphosphate (1-18:0, 2-18:1) => H+ + 1D-myo-inositol 1,4,5-trisphosphate + diglyceride (1-18:0, 2-18:1)  (cytoplasm)
   Genes: PAS_chr4_0700

56. PI 4,5-P2 phospholipase C (1-18:1, 2-18:1), cytoplasm (r_3089), EC 3.1.4.11
   H2O + 1-phosphatidyl-1D-myo-inositol 4,5-bisphosphate (1-18:1, 2-18:1) => H+ + 1D-myo-inositol 1,4,5-trisphosphate + diglyceride (1-18:1, 2-18:1)  (cytoplasm)
   Genes: PAS_chr4_0700

57. PI 3-P phosphatase (1-16:0, 2-16:1), ER membrane (r_3128), EC 3.1.3.-
   H2O + 1-phosphatidyl-1D-myo-inositol 3-phosphate (1-16:0, 2-16:1) => phosphate + 1-phosphatidyl-1D-myo-inositol (1-16:0, 2-16:1)  (endoplasmic reticulum membrane)
   Genes: PAS_chr1-4_0617

58. PI 3-P phosphatase (1-16:1, 2-16:1), ER membrane (r_3129), EC 3.1.3.-
   H2O + 1-phosphatidyl-1D-myo-inositol 3-phosphate (1-16:1, 2-16:1) => phosphate + 1-phosphatidyl-1D-myo-inositol (1-16:1, 2-16:1)  (endoplasmic reticulum membrane)
   Genes: PAS_chr1-4_0617

59. PI 3-P phosphatase (1-18:0, 2-16:1), ER membrane (r_3130), EC 3.1.3.-
   H2O + 1-phosphatidyl-1D-myo-inositol 3-phosphate (1-18:0, 2-16:1) => phosphate + 1-phosphatidyl-1D-myo-inositol (1-18:0, 2-16:1)  (endoplasmic reticulum membrane)
   Genes: PAS_chr1-4_0617

60. PI 3-P phosphatase (1-18:1, 2-16:1), ER membrane (r_3131), EC 3.1.3.-
   H2O + 1-phosphatidyl-1D-myo-inositol 3-phosphate (1-18:1, 2-16:1) => phosphate + 1-phosphatidyl-1D-myo-inositol (1-18:1, 2-16:1)  (endoplasmic reticulum membrane)
   Genes: PAS_chr1-4_0617

61. PI 3-P phosphatase (1-16:0, 2-18:1), ER membrane (r_3132), EC 3.1.3.-
   H2O + 1-phosphatidyl-1D-myo-inositol 3-phosphate (1-16:0, 2-18:1) => phosphate + 1-phosphatidyl-1D-myo-inositol (1-16:0, 2-18:1)  (endoplasmic reticulum membrane)
   Genes: PAS_chr1-4_0617

62. PI 3-P phosphatase (1-16:1, 2-18:1), ER membrane (r_3133), EC 3.1.3.-
   H2O + 1-phosphatidyl-1D-myo-inositol 3-phosphate (1-16:1, 2-18:1) => phosphate + 1-phosphatidyl-1D-myo-inositol (1-16:1, 2-18:1)  (endoplasmic reticulum membrane)
   Genes: PAS_chr1-4_0617

63. PI 3-P phosphatase (1-18:0, 2-18:1), ER membrane (r_3134), EC 3.1.3.-
   H2O + 1-phosphatidyl-1D-myo-inositol 3-phosphate (1-18:0, 2-18:1) => phosphate + 1-phosphatidyl-1D-myo-inositol (1-18:0, 2-18:1)  (endoplasmic reticulum membrane)
   Genes: PAS_chr1-4_0617

64. PI 3-P phosphatase (1-18:1, 2-18:1), ER membrane (r_3135), EC 3.1.3.-
   H2O + 1-phosphatidyl-1D-myo-inositol 3-phosphate (1-18:1, 2-18:1) => phosphate + 1-phosphatidyl-1D-myo-inositol (1-18:1, 2-18:1)  (endoplasmic reticulum membrane)
   Genes: PAS_chr1-4_0617

65. PI 3-P phosphatase (1-16:0, 2-16:1), Golgi membrane (r_3136), EC 3.1.3.-
   H2O + 1-phosphatidyl-1D-myo-inositol 3-phosphate (1-16:0, 2-16:1) => phosphate + 1-phosphatidyl-1D-myo-inositol (1-16:0, 2-16:1)  (Golgi membrane)
   Genes: PAS_chr1-4_0617

66. PI 3-P phosphatase (1-16:1, 2-16:1), Golgi membrane (r_3137), EC 3.1.3.-
   H2O + 1-phosphatidyl-1D-myo-inositol 3-phosphate (1-16:1, 2-16:1) => phosphate + 1-phosphatidyl-1D-myo-inositol (1-16:1, 2-16:1)  (Golgi membrane)
   Genes: PAS_chr1-4_0617

67. PI 3-P phosphatase (1-18:0, 2-16:1), Golgi membrane (r_3138), EC 3.1.3.-
   H2O + 1-phosphatidyl-1D-myo-inositol 3-phosphate (1-18:0, 2-16:1) => phosphate + 1-phosphatidyl-1D-myo-inositol (1-18:0, 2-16:1)  (Golgi membrane)
   Genes: PAS_chr1-4_0617

68. PI 3-P phosphatase (1-18:1, 2-16:1), Golgi membrane (r_3139), EC 3.1.3.-
   H2O + 1-phosphatidyl-1D-myo-inositol 3-phosphate (1-18:1, 2-16:1) => phosphate + 1-phosphatidyl-1D-myo-inositol (1-18:1, 2-16:1)  (Golgi membrane)
   Genes: PAS_chr1-4_0617

69. PI 3-P phosphatase (1-16:0, 2-18:1), Golgi membrane (r_3140), EC 3.1.3.-
   H2O + 1-phosphatidyl-1D-myo-inositol 3-phosphate (1-16:0, 2-18:1) => phosphate + 1-phosphatidyl-1D-myo-inositol (1-16:0, 2-18:1)  (Golgi membrane)
   Genes: PAS_chr1-4_0617

70. PI 3-P phosphatase (1-16:1, 2-18:1), Golgi membrane (r_3141), EC 3.1.3.-
   H2O + 1-phosphatidyl-1D-myo-inositol 3-phosphate (1-16:1, 2-18:1) => phosphate + 1-phosphatidyl-1D-myo-inositol (1-16:1, 2-18:1)  (Golgi membrane)
   Genes: PAS_chr1-4_0617

71. PI 3-P phosphatase (1-18:0, 2-18:1), Golgi membrane (r_3142), EC 3.1.3.-
   H2O + 1-phosphatidyl-1D-myo-inositol 3-phosphate (1-18:0, 2-18:1) => phosphate + 1-phosphatidyl-1D-myo-inositol (1-18:0, 2-18:1)  (Golgi membrane)
   Genes: PAS_chr1-4_0617

72. PI 3-P phosphatase (1-18:1, 2-18:1), Golgi membrane (r_3143), EC 3.1.3.-
   H2O + 1-phosphatidyl-1D-myo-inositol 3-phosphate (1-18:1, 2-18:1) => phosphate + 1-phosphatidyl-1D-myo-inositol (1-18:1, 2-18:1)  (Golgi membrane)
   Genes: PAS_chr1-4_0617

73. PI 4-P phosphatase (1-16:0, 2-16:1), Golgi membrane (r_3168), EC 3.1.3.-
   H2O + 1-phosphatidyl-1D-myo-inositol 4-phosphate (1-16:0, 2-16:1) => phosphate + 1-phosphatidyl-1D-myo-inositol (1-16:0, 2-16:1)  (Golgi membrane)
   Genes: PAS_chr1-4_0617

74. PI 4-P phosphatase (1-16:1, 2-16:1), Golgi membrane (r_3169), EC 3.1.3.-
   H2O + 1-phosphatidyl-1D-myo-inositol 4-phosphate (1-16:1, 2-16:1) => phosphate + 1-phosphatidyl-1D-myo-inositol (1-16:1, 2-16:1)  (Golgi membrane)
   Genes: PAS_chr1-4_0617

75. PI 4-P phosphatase (1-18:0, 2-16:1), Golgi membrane (r_3170), EC 3.1.3.-
   H2O + 1-phosphatidyl-1D-myo-inositol 4-phosphate (1-18:0, 2-16:1) => phosphate + 1-phosphatidyl-1D-myo-inositol (1-18:0, 2-16:1)  (Golgi membrane)
   Genes: PAS_chr1-4_0617

76. PI 4-P phosphatase (1-18:1, 2-16:1), Golgi membrane (r_3171), EC 3.1.3.-
   H2O + 1-phosphatidyl-1D-myo-inositol 4-phosphate (1-18:1, 2-16:1) => phosphate + 1-phosphatidyl-1D-myo-inositol (1-18:1, 2-16:1)  (Golgi membrane)
   Genes: PAS_chr1-4_0617

77. PI 4-P phosphatase (1-16:0, 2-18:1), Golgi membrane (r_3172), EC 3.1.3.-
   H2O + 1-phosphatidyl-1D-myo-inositol 4-phosphate (1-16:0, 2-18:1) => phosphate + 1-phosphatidyl-1D-myo-inositol (1-16:0, 2-18:1)  (Golgi membrane)
   Genes: PAS_chr1-4_0617

78. PI 4-P phosphatase (1-16:1, 2-18:1), Golgi membrane (r_3173), EC 3.1.3.-
   H2O + 1-phosphatidyl-1D-myo-inositol 4-phosphate (1-16:1, 2-18:1) => phosphate + 1-phosphatidyl-1D-myo-inositol (1-16:1, 2-18:1)  (Golgi membrane)
   Genes: PAS_chr1-4_0617

79. PI 4-P phosphatase (1-18:0, 2-18:1), Golgi membrane (r_3174), EC 3.1.3.-
   H2O + 1-phosphatidyl-1D-myo-inositol 4-phosphate (1-18:0, 2-18:1) => phosphate + 1-phosphatidyl-1D-myo-inositol (1-18:0, 2-18:1)  (Golgi membrane)
   Genes: PAS_chr1-4_0617

80. PI 4-P phosphatase (1-18:1, 2-18:1), Golgi membrane (r_3175), EC 3.1.3.-
   H2O + 1-phosphatidyl-1D-myo-inositol 4-phosphate (1-18:1, 2-18:1) => phosphate + 1-phosphatidyl-1D-myo-inositol (1-18:1, 2-18:1)  (Golgi membrane)
   Genes: PAS_chr1-4_0617

81. PI 3,5-P2 phosphatase (1-16:0, 2-16:1), cell envelope (r_3176), EC 3.1.3.-, 3.1.3.36
   H2O + 1-phosphatidyl-1D-myo-inositol 3,5-bisphosphate (1-16:0, 2-16:1) => 1-phosphatidyl-1D-myo-inositol 3-phosphate (1-16:0, 2-16:1) + phosphate  (cell envelope)
   Genes: PAS_chr2-1_0424 or PAS_chr2-1_0178

82. PI 3-P phosphatase (1-16:0, 2-16:1), cell envelope (r_3112), EC 3.1.3.-, 3.1.3.36
   H2O + 1-phosphatidyl-1D-myo-inositol 3-phosphate (1-16:0, 2-16:1) => 1-phosphatidyl-1D-myo-inositol (1-16:0, 2-16:1) + phosphate  (cell envelope)
   Genes: PAS_chr2-1_0424 or PAS_chr2-1_0178

83. phosphatidylinositol 4-kinase (1-16:0, 2-16:1), cell envelope (r_2820), EC 2.7.1.67
   ATP + 1-phosphatidyl-1D-myo-inositol (1-16:0, 2-16:1) => H+ + ADP + 1-phosphatidyl-1D-myo-inositol 4-phosphate (1-16:0, 2-16:1)  (cell envelope)
   Genes: PAS_chr1-4_0143 or PAS_chr1-3_0101

84. PI 4-P 5-kinase (1-16:0, 2-16:1), cell envelope (r_2868), EC 2.7.1.68
   ATP + 1-phosphatidyl-1D-myo-inositol 4-phosphate (1-16:0, 2-16:1) => H+ + ADP + 1-phosphatidyl-1D-myo-inositol 4,5-bisphosphate (1-16:0, 2-16:1)  (cell envelope)
   Genes: PAS_chr1-1_0457

85. PI 4,5-P2 phosphatase (1-16:0, 2-16:1), cell envelope (r_3192), EC 3.1.3.-, 3.1.3.36
   1-phosphatidyl-1D-myo-inositol 4,5-bisphosphate (1-16:0, 2-16:1) + H2O => 1-phosphatidyl-1D-myo-inositol 4-phosphate (1-16:0, 2-16:1) + phosphate  (cell envelope)
   Genes: PAS_chr2-1_0424 or PAS_chr2-1_0178

86. PI 4-P phosphatase (1-16:0, 2-16:1), cell envelope (r_3144), EC 3.1.3.-, 3.1.3.36
   1-phosphatidyl-1D-myo-inositol 4-phosphate (1-16:0, 2-16:1) + H2O => 1-phosphatidyl-1D-myo-inositol (1-16:0, 2-16:1) + phosphate  (cell envelope)
   Genes: PAS_chr2-1_0424 or PAS_chr2-1_0178

87. PI 3,5-P2 phosphatase (1-16:1, 2-16:1), cell envelope (r_3177), EC 3.1.3.-, 3.1.3.36
   H2O + 1-phosphatidyl-1D-myo-inositol 3,5-bisphosphate (1-16:1, 2-16:1) => phosphate + 1-phosphatidyl-1D-myo-inositol 3-phosphate (1-16:1, 2-16:1)  (cell envelope)
   Genes: PAS_chr2-1_0424 or PAS_chr2-1_0178

88. PI 3-P phosphatase (1-16:1, 2-16:1), cell envelope (r_3113), EC 3.1.3.-, 3.1.3.36
   H2O + 1-phosphatidyl-1D-myo-inositol 3-phosphate (1-16:1, 2-16:1) => 1-phosphatidyl-1D-myo-inositol (1-16:1, 2-16:1) + phosphate  (cell envelope)
   Genes: PAS_chr2-1_0424 or PAS_chr2-1_0178

89. phosphatidylinositol 4-kinase (1-16:1, 2-16:1), cell envelope (r_2821), EC 2.7.1.67
   ATP + 1-phosphatidyl-1D-myo-inositol (1-16:1, 2-16:1) => H+ + ADP + 1-phosphatidyl-1D-myo-inositol 4-phosphate (1-16:1, 2-16:1)  (cell envelope)
   Genes: PAS_chr1-4_0143 or PAS_chr1-3_0101

90. PI 4-P 5-kinase (1-16:1, 2-16:1), cell envelope (r_2869), EC 2.7.1.68
   ATP + 1-phosphatidyl-1D-myo-inositol 4-phosphate (1-16:1, 2-16:1) => H+ + ADP + 1-phosphatidyl-1D-myo-inositol 4,5-bisphosphate (1-16:1, 2-16:1)  (cell envelope)
   Genes: PAS_chr1-1_0457

91. PI 4,5-P2 phosphatase (1-16:1, 2-16:1), cell envelope (r_3193), EC 3.1.3.-, 3.1.3.36
   1-phosphatidyl-1D-myo-inositol 4,5-bisphosphate (1-16:1, 2-16:1) + H2O => 1-phosphatidyl-1D-myo-inositol 4-phosphate (1-16:1, 2-16:1) + phosphate  (cell envelope)
   Genes: PAS_chr2-1_0424 or PAS_chr2-1_0178

92. PI 4-P phosphatase (1-16:1, 2-16:1), cell envelope (r_3145), EC 3.1.3.-, 3.1.3.36
   1-phosphatidyl-1D-myo-inositol 4-phosphate (1-16:1, 2-16:1) + H2O => 1-phosphatidyl-1D-myo-inositol (1-16:1, 2-16:1) + phosphate  (cell envelope)
   Genes: PAS_chr2-1_0424 or PAS_chr2-1_0178

93. PI 3,5-P2 phosphatase (1-18:0, 2-16:1), cell envelope (r_3178), EC 3.1.3.-, 3.1.3.36
   H2O + 1-phosphatidyl-1D-myo-inositol 3,5-bisphosphate (1-18:0, 2-16:1) => phosphate + 1-phosphatidyl-1D-myo-inositol 3-phosphate (1-18:0, 2-16:1)  (cell envelope)
   Genes: PAS_chr2-1_0424 or PAS_chr2-1_0178